adrenoleukodystrophy pathway
Ictidomys tridecemlineatus, Rat Genome Database Pathway Ontology annotations

An X-linked disorder resulting from disturbances in the metabolism of very long chain fatty acids due to defects in the ABCD1 gene.

Identifier: PW:0002505
Parent terms: is a inborn error of brain metabolic pathway; is a X-linked intellectual disability pathway; is a adrenal gland disease pathway
Evidence codes: ISO sequence orthology

Genes annotated directly: ISO from SMPDB (10):
- Abcd1 (ATP binding cassette subfamily D member 1)
- Abcd2 (ATP binding cassette subfamily D member 2)
- Acsl1 (acyl-CoA synthetase long chain family member 1)
- Cpt2 (carnitine palmitoyltransferase 2)
- Crat (carnitine O-acetyltransferase)
- Crot (carnitine O-octanoyltransferase)
- Pex11g (peroxisomal biogenesis factor 11 gamma)
- Pex13 (peroxisomal biogenesis factor 13)
- Pex14 (peroxisomal biogenesis factor 14)
- Slc25a20 (solute carrier family 25 member 20)
